CDP-diacylglycerol biosynthesis in Pteruthius melanotis

Class: Phospholipid metabolism. Proteins placed by automatic annotation (unreviewed entries).

Sub-pathway: CDP-diacylglycerol from sn-glycerol 3-phosphate
Step 3 of 3: phosphatidate cytidylyltransferase (EC 2.7.7.41). Genes: Cds1 (PTEMEL_R12473, A0A852MUP9)
  a 1,2-diacyl-sn-glycero-3-phosphate + CTP + H(+) = a CDP-1,2-diacyl-sn-glycerol + diphosphate [RHEA:16229]
  1-octadecanoyl-2-(5Z,8Z,11Z,14Z-eicosatetraenoyl)-sn-glycero-3-phosphate + CTP + H(+) = 1-octadecanoyl-2-(5Z,8Z,11Z,14Z-eicosatetraenoyl)-sn-glycero-3-cytidine-5'-diphosphate + diphosphate [RHEA:45648]
  1-octadecanoyl-2-(9Z,12Z-octadecadienoyl)-sn-glycero-3-phosphate + CTP + H(+) = 1-octadecanoyl-2-(9Z,12Z-octadecadienoyl)-sn-glycero-3-cytidine-5'-diphosphate + diphosphate [RHEA:45660]
  1-octadecanoyl-2-(9Z-octadecenoyl)-sn-glycero-3-phosphate + CTP + H(+) = 1-octadecanoyl-2-(9Z-octadecenoyl)-sn-glycero-3-cytidine-5'-diphosphate + diphosphate [RHEA:45664]
  1,2-di-(5Z,8Z,11Z,14Z)-eicosatetraenoyl-sn-glycero-3-phosphate + CTP + H(+) = 1,2-di-(5Z,8Z,11Z,14Z-eicosatetraenoyl)-sn-glycero-3-cytidine-5'-diphosphate + diphosphate [RHEA:45656]
  1,2-di-(9Z,12Z-octadecadienoyl)-sn-glycero-3-phosphate + CTP + H(+) = 1,2-di-(9Z,12Z-octadecadienoyl)-sn-glycero-3-cytidine-5'-diphosphate + diphosphate [RHEA:45672]
  1,2-di-(9Z-octadecenoyl)-sn-glycero-3-phosphate + CTP + H(+) = 1,2-di-(9Z-octadecenoyl)-sn-glycero-3-cytidine-5'-diphosphate + diphosphate [RHEA:45676]
  1-hexadecanoyl-2-(5Z,8Z,11Z,14Z-eicosatetraenoyl)-sn-glycero-3-phosphate + CTP + H(+) = 1-hexadecanoyl-2-(5Z,8Z,11Z,14Z-eicosatetraenoyl)-sn-glycero-3-cytidine-5'-diphosphate + diphosphate [RHEA:45652]
  1-octadecanoyl-2-(4Z,7Z,10Z,13Z,16Z,19Z-docosahexaenoyl)-sn-glycero-3-phosphate + CTP + H(+) = 1-octadecanoyl-2-(4Z,7Z,10Z,13Z,16Z,19Z-docosahexaenoyl)-sn-glycero-3-cytidine-5'-diphosphate + diphosphate [RHEA:45668]
Step 3 of 3: phosphatidate cytidylyltransferase (EC 2.7.7.41). Genes: Cds2 (PTEMEL_R05919, A0A852N3V5)
  a 1,2-diacyl-sn-glycero-3-phosphate + CTP + H(+) = a CDP-1,2-diacyl-sn-glycerol + diphosphate [RHEA:16229]
  1-hexadecanoyl-2-(5Z,8Z,11Z,14Z-eicosatetraenoyl)-sn-glycero-3-phosphate + CTP + H(+) = 1-hexadecanoyl-2-(5Z,8Z,11Z,14Z-eicosatetraenoyl)-sn-glycero-3-cytidine-5'-diphosphate + diphosphate [RHEA:45652]
  1-octadecanoyl-2-(4Z,7Z,10Z,13Z,16Z,19Z-docosahexaenoyl)-sn-glycero-3-phosphate + CTP + H(+) = 1-octadecanoyl-2-(4Z,7Z,10Z,13Z,16Z,19Z-docosahexaenoyl)-sn-glycero-3-cytidine-5'-diphosphate + diphosphate [RHEA:45668]
  1,2-di-(9Z,12Z-octadecadienoyl)-sn-glycero-3-phosphate + CTP + H(+) = 1,2-di-(9Z,12Z-octadecadienoyl)-sn-glycero-3-cytidine-5'-diphosphate + diphosphate [RHEA:45672]
  1-octadecanoyl-2-(5Z,8Z,11Z,14Z-eicosatetraenoyl)-sn-glycero-3-phosphate + CTP + H(+) = 1-octadecanoyl-2-(5Z,8Z,11Z,14Z-eicosatetraenoyl)-sn-glycero-3-cytidine-5'-diphosphate + diphosphate [RHEA:45648]
  1-octadecanoyl-2-(9Z-octadecenoyl)-sn-glycero-3-phosphate + CTP + H(+) = 1-octadecanoyl-2-(9Z-octadecenoyl)-sn-glycero-3-cytidine-5'-diphosphate + diphosphate [RHEA:45664]
  1-octadecanoyl-2-(9Z,12Z-octadecadienoyl)-sn-glycero-3-phosphate + CTP + H(+) = 1-octadecanoyl-2-(9Z,12Z-octadecadienoyl)-sn-glycero-3-cytidine-5'-diphosphate + diphosphate [RHEA:45660]
  1,2-di-(9Z-octadecenoyl)-sn-glycero-3-phosphate + CTP + H(+) = 1,2-di-(9Z-octadecenoyl)-sn-glycero-3-cytidine-5'-diphosphate + diphosphate [RHEA:45676]
  1,2-di-(5Z,8Z,11Z,14Z)-eicosatetraenoyl-sn-glycero-3-phosphate + CTP + H(+) = 1,2-di-(5Z,8Z,11Z,14Z-eicosatetraenoyl)-sn-glycero-3-cytidine-5'-diphosphate + diphosphate [RHEA:45656]
